Organism: Agaricicola taiwanensis. Proteins placed by automatic annotation (unreviewed entries).

Other members. Genes: acpP (GCM10007276_25100, A0A8J2YJF8)

Pathway: KDO(2)-lipid A biosynthesis (glycolipid biosynthesis) in Agaricicola taiwanensis.
